Organism: Aminipila luticellarii. Proteins placed by automatic annotation (unreviewed entries).

Sub-pathway: D-glyceraldehyde 3-phosphate and glycerone phosphate from D-glucose
Step 2 of 4: glucose-6-phosphate isomerase (EC 5.3.1.9). Genes: pgi (EQM06_01085, A0A410PSG6)
  alpha-D-glucose 6-phosphate = beta-D-fructose 6-phosphate [RHEA:11816]
Step 3 of 4: 6-phosphofructokinase (EC 2.7.1.11). Genes: pfkA (EQM06_08410, A0A410PWD7)
  beta-D-fructose 6-phosphate + ATP = beta-D-fructose 1,6-bisphosphate + ADP + H(+) [RHEA:16109]

Sub-pathway: D-glyceraldehyde 3-phosphate from glycerone phosphate
Step 1 of 1: triose-phosphate isomerase (EC 5.3.1.1). Genes: tpiA (EQM06_08300, A0A410PZ11)
  D-glyceraldehyde 3-phosphate = dihydroxyacetone phosphate [RHEA:18585]

Sub-pathway: pyruvate from D-glyceraldehyde 3-phosphate
Step 2 of 5: phosphoglycerate kinase (EC 2.7.2.3). Genes: pgk (EQM06_08305, A0A410PWB5)
  (2R)-3-phosphoglycerate + ATP = (2R)-3-phospho-glyceroyl phosphate + ADP [RHEA:14801]
Step 3 of 5: phosphoglycerate mutase (2,3-diphosphoglycerate-dependent) (EC 5.4.2.11); phosphoglycerate mutase (2,3-diphosphoglycerate-independent) (EC 5.4.2.12). Genes: gpmI (EQM06_04095, A0A410PU47)
  (2R)-2-phosphoglycerate = (2R)-3-phosphoglycerate [RHEA:15901]
Step 4 of 5: phosphopyruvate hydratase (EC 4.2.1.11). Genes: eno (EQM06_08295, A0A410PWE4)
  (2R)-2-phosphoglycerate = phosphoenolpyruvate + H2O [RHEA:10164]
Step 5 of 5: pyruvate kinase (EC 2.7.1.40). Genes: pyk (EQM06_12190, A0A410PY64)
  pyruvate + ATP = phosphoenolpyruvate + ADP + H(+) [RHEA:18157]

Pathway: glycolysis (carbohydrate degradation) in Aminipila luticellarii.
